Pathway: Protein processing in endoplasmic reticulum - Methylogaea oryzae
KEGG pathway moz04141
Organism: Methylogaea oryzae (Prokaryotes > Bacteria > other Gammaproteobacteria > Methylogaea)
Genes are placed on KEGG's reference pathway by orthology. The organism may not use every step.
Only part of this genome's gene assignments is listed here.
Class: Genetic Information Processing > Folding, sorting and degradation

The endoplasmic reticulum (ER) is a subcellular organelle where proteins are folded with the help of lumenal chaperones. Newly synthesized peptides enter the ER via the sec61 pore and are glycosylated. Correctly folded proteins are packaged into transport vesicles that shuttle them to the Golgi complex. Misfolded proteins are retained within the ER lumen in complex with molecular chaperones. Proteins that are terminally misfolded bind to BiP and are directed toward degradation through the proteasome in a process called ER-associated degradation (ERAD). Accumulation of misfolded proteins in the ER causes ER stress and activates a signaling pathway called the unfolded protein response (UPR). In certain severe situations, however, the protective mechanisms activated by the UPR are not sufficient to restore normal ER function and cells die by apoptosis.

Genes
* htpG (MoryE10_14960): molecular chaperone HtpG [K04079]
